Pathway: Mannose type O-glycan biosynthesis - Nanchangia anserum
KEGG pathway wik00515
Organism: Nanchangia anserum (Prokaryotes > Bacteria > Actinomycetota > Nanchangia)
Genes are placed on KEGG's reference pathway by orthology. The organism may not use every step.
Class: Metabolism > Glycan biosynthesis and metabolism

Reactions
- Dolichyl phosphate D-mannose + [Protein]-L-serine => (Man)1 (Ser/Thr)1. Dolichyl phosphate D-mannose + [Protein]-L-serine <=> Dolichyl phosphate + G13027 (R07620, EC 2.4.1.109). Catalysed by dolichyl-phosphate-mannose-protein mannosyltransferase: H8R18_06300.
